Tyrosine metabolism in Pseudomonas fuscovaginae LMG 2158
Subsystem of EMBL GEMs Pseudomonas fuscovaginae LMG 2158, a genome-scale metabolic model of Pseudomonas fuscovaginae LMG 2158. It holds 6 reactions and 9 genes.
The model file names no subsystems; reactions are grouped by the subsystem or pathway that their identifiers have in BiGG, VMH, KEGG or MetaCyc, so a group may be only a fragment of its pathway.

1. 4 Hydroxyphenylpyruvateoxygen oxidoreductase, EC 1.13.11.27
   3-(4-Hydroxyphenyl)pyruvate + O2 -> CO2 + Homogentisate  (cytosol)
   Genes: WP_010452313.1

2. Homogentisateoxygen 1 2 oxidoreductase  decyclizing, EC 1.13.11.5
   O2 + Homogentisate -> H+ + 4 Maleylacetoacetate  (cytosol)
   Genes: hmgA [WP_019360205_1]

3. Maleylacetoacetate isomerase, EC 5.2.1.2
   4 Maleylacetoacetate -> 4 Fumarylacetoacetate  (cytosol)
   Genes: WP_019360204.1

4. Fumarylacetoacetase, EC 3.7.1.2
   H2O + 4 Fumarylacetoacetate -> Acetoacetate + Fumarate + H+  (cytosol)
   Genes: WP_081354344.1

5. 2-hydroxyhepta-2,4-diene-1,7-dioate isomerase
   2-Hydroxyhepta-2-4-dienedioate <-> 2-Oxohept-3-ene-1,7-dioate  (cytosol)
   Genes: WP_019360232.1 or BLU37_RS25100 [WP_019361688_1] or WP_019361689.1 or WP_019362345.1

6. 2-oxo-hept-3-ene-1,7-dioate hydratase, EC 4.2.1.-
   H2O + 2-Oxohept-3-ene-1,7-dioate -> 2,4-Dihydroxyhept-2-enedioate  (cytosol)
   Genes: hpaH [WP_019361686_1]

Genes: WP_010452313.1, WP_081354344.1, hmgA, WP_019360232.1, BLU37_RS25100, WP_019361689.1, WP_019362345.1, WP_019360204.1, hpaH